One subsystem of EMBL GEMs Geofilum rubicundum JCM 15548, a genome-scale metabolic model of Geofilum rubicundum JCM 15548: 5 reactions and 3 genes.
The model file names no subsystems; reactions are grouped by the subsystem or pathway that their identifiers have in BiGG, VMH, KEGG or MetaCyc, so a group may be only a fragment of its pathway.

- NAD+ + R Acetoin -> H+ + NADH + Diacetyl in the cytosol. Acetoin dehydrogenase (EC 1.1.1.303), encoded by WP_062127750.1.
- NADP+ + R Acetoin -> H+ + NADPH + Diacetyl in the cytosol. Acetoin dehydrogenase, encoded by WP_062127750.1.
- ATP + Butyrate (n-C4:0) -> ADP + Butanoyl phosphate in the cytosol. Butyrate kinase (EC 2.7.2.7), encoded by WP_062125230.1.
- Butanoyl-CoA + Phosphate <-> CoA + Butanoyl phosphate in the cytosol. Phosphate butyryltransferase (EC 2.3.1.19), encoded by WP_062125243.1.
- CO2 + H2O <-> H+ + Bicarbonate in the cytosol. HCO3 equilibration reaction (EC 4.2.1.1), spontaneous (no gene).

Genes: WP_062127750.1, WP_062125230.1, WP_062125243.1

Subsystem: Butanoate metabolism